Acetyl-CoA biosynthesis in Victivallis vadensis

Class: Metabolic intermediate biosynthesis. Proteins placed by automatic annotation (unreviewed entries).

Sub-pathway: acetyl-CoA from acetate
Step 1 of 2: acetate kinase (EC 2.7.2.1). Genes: ackA (C8D82_12738, A0A2U1APE8)
  acetate + ATP = acetyl phosphate + ADP [RHEA:11352]
